Cobalamine/B12 biosynthesis in Shinella HZN7

Genome GCF_001652565.1 (Alphaproteobacteria); 18 of 24 orthologous groups present.

- CysG, Uroporphyrinogen-III C-methyltransferase (COG0007; EC 2.1.1.107): shn_RS09645 (WP_064330203.1, 479 aa), shn_RS10430 (WP_064330341.1, 280 aa)
- CobF, Precorrin-2 methylase (COG2243; EC 2.1.1.130): shn_RS19580 (WP_064331910.1, 245 aa), shn_RS19595 (WP_064331913.1, 259 aa)
- CobJ, Precorrin-3B methylase (COG1010; EC 2.1.1.131): shn_RS19575 (WP_064331909.1, 254 aa)
- CobM, Precorrin-4 methylase (COG2875; EC 2.1.1.133;EC 2.1.1.271): shn_RS19560 (WP_064331906.1, 254 aa)
- CobK, Precorrin-6x reductase (COG2099; EC 1.3.1.54): shn_RS19570 (WP_064331908.1, 256 aa)
- CobL, Precorrin-6B methylase 1 (COG2241; EC 2.1.1.132): shn_RS19565 (WP_245337326.1, 420 aa)
- CobL, Precorrin-6B methylase 2 (COG2242; EC 2.1.1.132): shn_RS19565 (WP_245337326.1, 420 aa)
- CobH, Precorrin-8X methylmutase CbiC/CobH (COG2082; EC 5.4.99.61): shn_RS19585 (WP_064331911.1, 210 aa)
- CobB, Cobyrinic acid a,c-diamide synthase (COG1797; EC 6.3.5.9;EC6.3.5.11): shn_RS10425 (WP_064330340.1, 435 aa)
- CobT2, Cobalamin biosynthesis cobaltochelatase CobT subunit (COG4547; EC 6.6.1.2): shn_RS17655 (WP_064331570.1, 633 aa)
- BtuR, ATP:corrinoid adenosyltransferase (COG2109; EC 2.5.1.17): shn_RS10445 (WP_064330344.1, 213 aa)
- PduO, Cob(II)alamin adenosyltransferase (COG2096; EC 2.5.1.17): shn_RS17815 (WP_064331597.1, 192 aa)
- CobQ, Cobyric acid synthase (COG1492; EC 6.3.5.10): shn_RS10490 (WP_064330351.1, 487 aa)
- CbiB, Cobalamin biosynthesis protein CobD/CbiB (COG1270; EC 6.3.1.10): shn_RS10415 (WP_064330338.1, 326 aa)
- CobU, Adenosyl cobinamide kinase/adenosyl cobinamide phosphate guanylyltransferase (COG2087; EC 2.7.7.62;EC 2.7.1.156): shn_RS10470 (WP_064330347.1, 174 aa)
- CobS, Cobalamin synthase CobS (adenosylcobinamide-GDP ribazoletransferase) (COG0368; EC 2.7.8.26): shn_RS10130 (WP_064330290.1, 260 aa)
- CbiG, Cobalt-precorrin 5A hydrolase (COG2073; EC 3.7.1.12): shn_RS10435 (WP_064330342.1, 158 aa)
- CobT, NaMN:DMB phosphoribosyltransferase (COG2038; EC 2.4.2.21): shn_RS10125 (WP_064330289.1, 338 aa)
Not found in this genome: CobN (COG1429), CobY (COG2266), CbiK (COG4822), SirB (COG2138), CbiD (COG1903), CbiZ (COG1865)
